# Sulfur metabolism - Shewanella polaris
KEGG pathway spol00920
Organism: Shewanella polaris (Prokaryotes > Bacteria > other Gammaproteobacteria > Shewanella)
Derived from the reference map by orthology, which does not show that the pathway is active here.
Class: Metabolism > Energy metabolism

[Assimilatory sulfate reduction, sulfate => H2S (module M00176, complete in this genome)]
1) Sulfate <=> Adenylyl sulfate. ATP + Sulfate <=> Diphosphate + Adenylyl sulfate (R00529, EC 2.7.7.4). Catalysed by sulfate adenylyltransferase subunit 1: cysN (FH971_03405); sulfate adenylyltransferase subunit 2: cysD (FH971_03400).
2) Adenylyl sulfate => 3'-Phosphoadenylyl sulfate. ATP + Adenylyl sulfate <=> ADP + 3'-Phosphoadenylyl sulfate (R00509, EC 2.7.1.25). Catalysed by adenylylsulfate kinase: cysC (FH971_03415).
3) 3'-Phosphoadenylyl sulfate => Sulfite. Thioredoxin + 3'-Phosphoadenylyl sulfate <=> Thioredoxin disulfide + Sulfite + Adenosine 3',5'-bisphosphate (R02021, EC 1.8.4.8). Catalysed by phosphoadenosine phosphosulfate reductase: FH971_03380.
4) Sulfite <=> Hydrogen sulfide. Hydrogen sulfide + 3 NADP+ + 3 H2O <=> Sulfite + 3 NADPH + 3 H+ (R00858, EC 1.8.1.2). Catalysed by sulfite reductase (NADPH) flavoprotein alpha-component: FH971_03370; sulfite reductase (NADPH) hemoprotein beta-component: cysI (FH971_03375).

[Cysteine biosynthesis, serine => cysteine (module M00021, complete in this genome)]
1) L-Serine => O-Acetyl-L-serine. L-Serine + Acetyl-CoA <=> O-Acetyl-L-serine + CoA (R00586, EC 2.3.1.30). Catalysed by serine O-acetyltransferase: cysE (FH971_07680).
2) O-Acetyl-L-serine + Hydrogen sulfide => L-Cysteine. O-Acetyl-L-serine + Hydrogen sulfide <=> L-Cysteine + Acetate (R00897, EC 2.5.1.47). Catalysed by cysteine synthase: cysK (FH971_07415), FH971_10575.

[Further reactions]
3-(Methylthio)propanoyl-CoA => 3-(Methylthio)acryloyl-CoA. 3-(Methylthio)propanoyl-CoA + Acceptor <=> 3-(Methylthio)acryloyl-CoA + Reduced acceptor (R11130, EC 1.3.99.41). Catalysed by 3-(methylsulfanyl)propanoyl-CoA dehydrogenase: FH971_09715, FH971_06075, FH971_09380.
3'-Phosphoadenylyl sulfate => Adenylyl sulfate. 3'-Phosphoadenylyl sulfate + H2O <=> Adenylyl sulfate + Orthophosphate (R00508, EC 3.1.3.7). Catalysed by 3'(2'), 5'-bisphosphate nucleotidase: cysQ (FH971_13070), cysQ (FH971_19070).
O-Succinyl-L-homoserine + Hydrogen sulfide => Succinate + L-Homocysteine. O-Succinyl-L-homoserine + Hydrogen sulfide <=> L-Homocysteine + Succinate (R01288, EC 2.5.1.48). Catalysed by cystathionine gamma-synthase: metB (FH971_17885).
Hydrogen sulfide => Polysulfide. n Hydrogen sulfide + n Quinone <=> Polysulfide + n Hydroquinone (R10152, EC 1.8.5.4). Catalysed by sulfide:quinone oxidoreductase: FH971_10165.
Thiosulfate => Sulfite. Thiosulfate + Cyanide ion <=> Sulfite + Thiocyanate (R01931, EC 2.8.1.1). Catalysed by thiosulfate/3-mercaptopyruvate sulfurtransferase: FH971_04690; thiosulfate sulfurtransferase: glpE (FH971_19875).
Thiosulfate <=> Hydrogen sulfide + Sulfite. Thiosulfate + Menaquinol <=> Sulfite + Hydrogen sulfide + Menaquinone (R10149, EC 1.8.5.5). Catalysed by thiosulfate reductase / polysulfide reductase chain A: phsA (FH971_10120).
L-Homoserine => O-Succinyl-L-homoserine. Succinyl-CoA + L-Homoserine <=> CoA + O-Succinyl-L-homoserine (R01777, EC 2.3.1.46). Catalysed by homoserine O-succinyltransferase/O-acetyltransferase: metA (FH971_12990).

[Modules complete in this genome]
Cysteine biosynthesis, serine => cysteine (M00021)
Assimilatory sulfate reduction, sulfate => H2S (M00176)
